Pathway: One carbon pool by folate - Halorussus vallis
KEGG pathway haxy00670
Organism: Halorussus vallis (Prokaryotes > Archaea > Methanobacteriota > Halorussus)
The steps and any description are KEGG's general ones. This genome's genes are matched to them by orthology.
Class: Metabolism > Metabolism of cofactors and vitamins

C1-unit interconversion, prokaryotes (module M00140, partly present):
Step 1: Tetrahydrofolate <=> 5,10-Methylenetetrahydrofolate. 5,10-Methylenetetrahydrofolate + Glycine + H2O <=> Tetrahydrofolate + L-Serine (R00945, EC 2.1.2.1). Catalysed by glycine hydroxymethyltransferase: NGM07_05875.
Step 2: 5,10-Methylenetetrahydrofolate <=> 5,10-Methenyltetrahydrofolate. 5,10-Methylenetetrahydrofolate + NADP+ <=> 5,10-Methenyltetrahydrofolate + NADPH (R01220, EC 1.5.1.5). Catalysed by methylenetetrahydrofolate dehydrogenase (NADP+) / methenyltetrahydrofolate cyclohydrolase: NGM07_05880.
Step 3: 5,10-Methenyltetrahydrofolate <=> 10-Formyltetrahydrofolate. 5,10-Methenyltetrahydrofolate + H2O <=> 10-Formyltetrahydrofolate + H+ (R01655, EC 3.5.4.9). Catalysed by methylenetetrahydrofolate dehydrogenase (NADP+) / methenyltetrahydrofolate cyclohydrolase: NGM07_05880.
Step 4: 10-Formyltetrahydrofolate <=> Tetrahydrofolate. Reaction R00943. No gene is listed for this step.

Further reactions:
Tetrahydrofolate <=> 5,10-Methylenetetrahydrofolate. [Protein]-S8-aminomethyldihydrolipoyllysine + Tetrahydrofolate <=> Dihydrolipoylprotein + 5,10-Methylenetetrahydrofolate + Ammonia (R04125, EC 2.1.2.10). Catalysed by glycine cleavage system T protein (aminomethyltransferase): gcvT (NGM07_06230), NGM07_15160.
5,10-Methylenetetrahydrofolate <=> Tetrahydrofolate. 5,10-Methylenetetrahydrofolate + dUMP + NADPH + H+ <=> Tetrahydrofolate + dTMP + NADP+ (R06613, EC 2.1.1.148). Catalysed by thymidylate synthase (FAD): thyX (NGM07_01295).
5,10-Methenyltetrahydrofolate => Folinic acid. Folinic acid <=> 5,10-Methenyltetrahydrofolate + H2O (R02300, EC 2.1.2.10). Catalysed by glycine cleavage system T protein (aminomethyltransferase): gcvT, NGM07_15160.
5,10-Methenyltetrahydrofolate => Tetrahydrofolate. 5'-Phosphoribosylglycinamide + 5,10-Methenyltetrahydrofolate + H2O <=> 5'-Phosphoribosyl-N-formylglycinamide + Tetrahydrofolate (R04326, EC 2.1.2.2). Catalysed by phosphoribosylglycinamide/phosphoribosylaminoimidazolecarboxamide formyltransferase: purH (NGM07_18120).
10-Formyltetrahydrofolate => Tetrahydrofolate. 10-Formyltetrahydrofolate + H2O <=> Formate + Tetrahydrofolate (R00944, EC 3.5.1.10). Catalysed by formyltetrahydrofolate deformylase: NGM07_09320.
10-Formyltetrahydrofolate <=> Tetrahydrofolate. 10-Formyltetrahydrofolate + 5'-Phosphoribosylglycinamide <=> Tetrahydrofolate + 5'-Phosphoribosyl-N-formylglycinamide (R04325, EC 2.1.2.2). Catalysed by phosphoribosylglycinamide/phosphoribosylaminoimidazolecarboxamide formyltransferase: purH.
10-Formyltetrahydrofolate <=> Tetrahydrofolate. 10-Formyltetrahydrofolate + 1-(5'-Phosphoribosyl)-5-amino-4-imidazolecarboxamide <=> Tetrahydrofolate + 1-(5'-Phosphoribosyl)-5-formamido-4-imidazolecarboxamide (R04560, EC 2.1.2.3). Catalysed by phosphoribosylglycinamide/phosphoribosylaminoimidazolecarboxamide formyltransferase: purH.

Modules complete in this genome:
Glycine cleavage system (M00621)
